Polypeptide chain elongation in Streptomyces fulvorobeus

Class: Protein biosynthesis. Proteins placed by automatic annotation (unreviewed entries).

Other members. Genes: efp (Sfulv_07920, A0A7J0C0J3)
